A KEGG organism pathway
Organism: Burkholderia ubonensis (Prokaryotes > Bacteria > Betaproteobacteria > Burkholderia)
Derived from the reference map by orthology, which does not show that the pathway is active here.

Reaction sequence 1:
1. D-Glucose 1-phosphate => dTDP-glucose. dTTP + D-Glucose 1-phosphate <=> Diphosphate + dTDP-glucose (R02328, EC 2.7.7.24). Catalysed by glucose-1-phosphate thymidylyltransferase: rfbA (BW23_860).
2. dTDP-glucose => dTDP-4-oxo-6-deoxy-D-glucose. dTDP-glucose <=> dTDP-4-oxo-6-deoxy-D-glucose + H2O (R06513, EC 4.2.1.46). Catalysed by dTDP-glucose 4,6-dehydratase: rfbB (BW23_861).
3. dTDP-4-oxo-6-deoxy-D-glucose <=> dTDP-4-dehydro-beta-L-rhamnose (R06514, EC 5.1.3.13). Catalysed by dTDP-4-dehydrorhamnose 3,5-epimerase: rfbC (BW23_859).
4. dTDP-4-dehydro-beta-L-rhamnose => dTDP-L-rhamnose. dTDP-L-rhamnose + NADP+ <=> dTDP-4-dehydro-beta-L-rhamnose + NADPH + H+ (R02777, EC 1.1.1.133). Catalysed by dTDP-4-dehydrorhamnose reductase: rfbD (BW23_858).

Compounds on the reference map, across all species:
D-Glucose 1-phosphate; dTDP-4-dehydro-beta-L-rhamnose; dTDP-glucose; dTDP-6-deoxy-beta-L-talose; dTDP-L-rhamnose; dTDP-4-amino-4,6-dideoxy-D-glucose; dTDP-D-glucuronate; dTDP-3,4-dioxo-2,6-dideoxy-D-glucose; dTDP-D-fucose; dTDP-4-dimethylamino-4,6-dideoxy-5-C-methyl-D-allose; dTDP-4-oxo-5-C-methyl-L-rhamnose; dTDP-4-amino-4,6-dideoxy-5-C-methyl-D-allose; dTDP-4-oxo-6-deoxy-D-glucose; dTDP-3-oxo-6-deoxy-D-glucose; dTDP-3-oxo-4,6-dideoxy-D-glucose; dTDP-3-amino-3,4,6-trideoxy-D-glucose; dTDP-D-desosamine; dTDP-6-deoxy-D-allose; dTDP-3-methyl-4-oxo-2,6-dideoxy-L-allose; dTDP-L-mycarose; Maltol; dTDP-L-megosamine; dTDP-L-olivose; dTDP-L-oleandrose; dTDP-4-oxo-2,6-dideoxy-D-glucose; dTDP-3-amino-3,6-dideoxy-D-glucose; dTDP-4-oxo-6-deoxy-D-allose; dTDP-4-oxo-2,6-dideoxy-L-mannose; dTDP-4-oxo-2,6-dideoxy-D-allose; dTDP-D-mycaminose; dTDP-3-amino-2,3,6-trideoxy-4-keto-D-glucose; dTDP-5-dimethyl-L-lyxose; dTDP-3-oxo-2,6-dideoxy-D-glucose; dTDP-2,6-dideoxy-D-kanosamine; dTDP-D-angolosamine; dTDP-4-oxo-2,3,6-trideoxy-D-glucose; dTDP-4-amino-2,3,4,6-tetradeoxy-D-glucose; dTDP-D-forosamine; dTDP-3-methyl-4-oxo-2,6-dideoxy-D-glucose; dTDP-3-amino-3,6-dideoxy-alpha-D-galactopyranose; dTDP-3-dimethylamino-3,6-dideoxy-alpha-D-galactopyranose; dTDP-3-dehydro-6-deoxy-alpha-D-galactopyranose; dTDP-3-acetamido-3,6-dideoxy-alpha-D-galactopyranose; dTDP-alpha-D-fucofuranose; dTDP-3-O-methyl-4-oxo-2,6-dideoxy-L-mannose; dTDP-3-N,N-dimethylamino-2,3,6-trideoxy-4-keto-D-glucose; dTDP-3-N,N-dimethylamino-4-oxo-2,3,6-trideoxy-L-allose; dTDP-4-hydroxyamino-4,6-dideoxy-alpha-D-glucose; dTDP-4-deoxy-4-thio-alpha-D-digitoxose; dTDP-3-O-methyl-beta-L-rhamnose; dTDP-4-oxo-alpha-D-xylose; dTDP-4-oxo-2-deoxy-alpha-D-pentos-2-ene; dTDP-4-oxo-2-deoxy-beta-L-xylose; dTDP-4-amino-2,4-dideoxy-beta-L-xylose; dTDP-4-methylamino-2,4-dideoxy-beta-L-xylose; dTDP-4-ethylamino-3-O-methyl-2,4-dideoxy-L-threo-pentopyranose; dTDP-3-methyl-4-oxo-alpha-D-ribopyranose; dTDP-madurosamine

This pathway is Polyketide sugar unit biosynthesis - Burkholderia ubonensis.
KEGG pathway bub00523
Class: Metabolism > Metabolism of terpenoids and polyketides

Modules complete in this genome:
  dTDP-L-Rha biosynthesis, Glc-1P => dTDP-L-Rha (M00793)

Related pathways:
  Novobiocin biosynthesis; Staurosporine biosynthesis; Amino sugar and nucleotide sugar metabolism; Streptomycin biosynthesis
